TRNA-queuosine biosynthesis in Xanthomonas hyacinthi

Class: tRNA modification. Proteins placed by automatic annotation (unreviewed entries).

Member: preQ1 synthase (EC 1.7.1.13). Genes: queF (XhyaCFBP1156_11585, A0A2S7EVY6)
  7-aminomethyl-7-carbaguanine + 2 NADP(+) = 7-cyano-7-carbaguanine + 2 NADPH + 3 H(+) [RHEA:13409]
Member: tRNA-guanosine(34) preQ1 transglycosylase (EC 2.4.2.29). Genes: tgt (XhyaCFBP1156_03020, A0A2S7F1F7)
  7-aminomethyl-7-carbaguanine + guanosine(34) in tRNA = 7-aminomethyl-7-carbaguanosine(34) in tRNA + guanine [RHEA:24104]
Member: S-adenosylmethionine:tRNA ribosyltransferase-isomerase (EC 2.4.99.17). Genes: queA (XhyaCFBP1156_03025, A0A2S7F1E5)
  7-aminomethyl-7-carbaguanosine(34) in tRNA + S-adenosyl-L-methionine = epoxyqueuosine(34) in tRNA + adenine + L-methionine + 2 H(+) [RHEA:32155]
Member: epoxyqueuosine reductase (EC 1.17.99.6). Genes: queG (XhyaCFBP1156_02595, A0A2S7F163)
  epoxyqueuosine(34) in tRNA + AH2 = queuosine(34) in tRNA + A + H2O [RHEA:32159]
